Cytoskeleton organisation > microtubular network > Kinesin microtubule-based motor protein activities > motor protein (Kinesin-6)
Sorghum bicolor, MapMan bin assignment (PLAZA 5.0)

Identifier: 20.1.3.5
Parent bin: Cytoskeleton organisation > microtubular network > Kinesin microtubule-based motor protein activities

Genes assigned to this bin (1):
- LOC110434972 (kinesin-like protein KIN-6)
